A KEGG organism pathway
Organism: Orbus wheelerorum (Prokaryotes > Bacteria > other Gammaproteobacteria > Orbus)
Genes are placed on KEGG's reference pathway by orthology. The organism may not use every step.

Reactions:
  Adenylyl-[sulfur-carrier protein] => Thiocarboxy-[sulfur-carrier protein]. [Enzyme]-S-sulfanylcysteine + Adenylyl-[sulfur-carrier protein] + Reduced acceptor <=> AMP + Thiocarboxy-[sulfur-carrier protein] + [Enzyme]-cysteine + Acceptor (R07461, EC 2.8.1.4). Catalysed by tRNA uracil 4-sulfurtransferase: thiI (RHO14_02280).
  Thiamin monophosphate => Thiamine. Thiamin monophosphate + H2O <=> Thiamine + Orthophosphate (R02135, EC 3.1.3.1, 3.1.3.100). Catalysed by alkaline phosphatase: phoA (RHO14_10700); ribosome biogenesis GTPase / thiamine phosphate phosphatase: rsgA (RHO14_02135).
  Thiamine => Thiamin diphosphate. ATP + Thiamine <=> AMP + Thiamin diphosphate (R00619, EC 2.7.6.2). Catalysed by thiamine pyrophosphokinase: RHO14_05725.
  Thiamin diphosphate => Thiamin monophosphate. Thiamin diphosphate + H2O <=> Thiamin monophosphate + Orthophosphate (R00615, EC 3.6.1.-). Catalysed by ribosome biogenesis GTPase / thiamine phosphate phosphatase: rsgA.
  Thiamin diphosphate => Thiamin triphosphate. Thiamin diphosphate + ADP <=> Thiamin triphosphate + AMP (R11319, EC 2.7.4.3). Catalysed by adenylate kinase: adk (RHO14_00810).
  D-Glyceraldehyde 3-phosphate + Pyruvate => 1-Deoxy-D-xylulose 5-phosphate. Pyruvate + D-Glyceraldehyde 3-phosphate <=> 1-Deoxy-D-xylulose 5-phosphate + CO2 (R05636, EC 2.2.1.7). Catalysed by 1-deoxy-D-xylulose-5-phosphate synthase: dxs (RHO14_10205).
  [Enzyme]-cysteine + L-Cysteine => [Enzyme]-S-sulfanylcysteine. [Enzyme]-cysteine + L-Cysteine <=> [Enzyme]-S-sulfanylcysteine + L-Alanine (R07460, EC 2.8.1.7). Catalysed by cysteine desulfurase: RHO14_11370.

This pathway is Thiamine metabolism - Orbus wheelerorum.
KEGG pathway owh00730
Class: Metabolism > Metabolism of cofactors and vitamins
